# Inositol phosphate metabolism - Parazoarcus communis
KEGG pathway acom00562
Organism: Parazoarcus communis (Prokaryotes > Bacteria > Betaproteobacteria > Parazoarcus)
Projected from a reference pathway through KEGG orthologs, so not all of it need apply to this organism.
Class: Metabolism > Carbohydrate metabolism

[Reactions]
1D-myo-Inositol 3-phosphate => myo-Inositol. 1D-myo-Inositol 3-phosphate + H2O <=> myo-Inositol + Orthophosphate (R01187, EC 3.1.3.25). Catalysed by myo-inositol-1(or 4)-monophosphatase: CEW83_04920, CEW83_08395, CEW83_20630.
Inositol 1-phosphate => myo-Inositol. Inositol 1-phosphate + H2O <=> myo-Inositol + Orthophosphate (R01185, EC 3.1.3.25). Catalysed by myo-inositol-1(or 4)-monophosphatase: CEW83_04920, CEW83_08395, CEW83_20630.
3-Oxopropanoate => Acetyl-CoA. 3-Oxopropanoate + CoA + NAD+ <=> Acetyl-CoA + CO2 + NADH + H+ (R00705, EC 1.2.1.18, 1.2.1.27). Catalysed by malonate-semialdehyde dehydrogenase (acetylating) / methylmalonate-semialdehyde dehydrogenase: mmsA (CEW83_00890).
3-Oxopropanoate => Acetyl-CoA. 3-Oxopropanoate + CoA + NADP+ <=> Acetyl-CoA + CO2 + NADPH + H+ (R00706, EC 1.2.1.18). Catalysed by malonate-semialdehyde dehydrogenase (acetylating) / methylmalonate-semialdehyde dehydrogenase: mmsA.
Glycerone phosphate => D-Glyceraldehyde 3-phosphate. D-Glyceraldehyde 3-phosphate <=> Glycerone phosphate (R01015, EC 5.3.1.1). Catalysed by triosephosphate isomerase (TIM): CEW83_00045.
myo-Inositol 4-phosphate => myo-Inositol. myo-Inositol 4-phosphate + H2O <=> myo-Inositol + Orthophosphate (R01186, EC 3.1.3.25). Catalysed by myo-inositol-1(or 4)-monophosphatase: CEW83_04920, CEW83_08395, CEW83_20630.

[Compounds on the reference map, across all species]
Acetyl-CoA; D-Glucose 6-phosphate; Glycerone phosphate; D-Glyceraldehyde 3-phosphate; myo-Inositol; D-Glucuronate; 3-Oxopropanoate; D-Tagaturonate; 1,2-Diacyl-sn-glycerol; 2,4,6/3,5-Pentahydroxycyclohexanone; Inositol 1-phosphate; 1-Phosphatidyl-D-myo-inositol; Phytic acid; 1D-myo-Inositol 1,4-bisphosphate; 1D-myo-Inositol 1,3,4-trisphosphate; D-myo-Inositol 1,4,5-trisphosphate; 1D-myo-Inositol 1,3,4,5-tetrakisphosphate; 1-Phosphatidyl-1D-myo-inositol 4-phosphate; 1D-myo-Inositol 1,3,4,5,6-pentakisphosphate; myo-Inositol 4-phosphate; D-Bornesitol; L-Bornesitol; 1D-myo-Inositol 3-phosphate; D-myo-Inositol 1,3-bisphosphate; D-myo-Inositol 3,4-bisphosphate; 3D-3,5/4-Trihydroxycyclohexane-1,2-dione; 1D-myo-Inositol 1,3,4,6-tetrakisphosphate; 1D-myo-Inositol 3,4,5,6-tetrakisphosphate; 1-Phosphatidyl-1D-myo-inositol 3-phosphate; D-myo-Inositol 1,2,4,5,6-pentakisphosphate; Inositol 1,2,3,5,6-pentakisphosphate; 1-Phosphatidyl-D-myo-inositol 4,5-bisphosphate; Phosphatidylinositol-3,4,5-trisphosphate; scyllo-Inositol; 2-Deoxy-5-keto-D-gluconic acid; 2-Deoxy-5-keto-D-gluconic acid 6-phosphate; 1-Diphosinositol pentakisphosphate; 5-PP-InsP5; 1-Phosphatidyl-1D-myo-inositol 3,4-bisphosphate; 1D-myo-Inositol 1,4,5,6-tetrakisphosphate; 1-Phosphatidyl-1D-myo-inositol 3,5-bisphosphate; 1-Phosphatidyl-1D-myo-inositol 5-phosphate; 5-Deoxy-D-glucuronate; CDP-1L-myo-inositol; Bis(1L-myo-inositol)-3,1'-phosphate 1-phosphate; 1D-chiro-Inositol; 1-Keto-D-chiro-inositol; 1D-myo-Inositol 1,5-bis(diphosphate) 2,3,4,6-tetrakisphosphate; 3-Dehydro-scyllo-inosose; 5-Dehydro-L-gluconate

[Related pathways]
Glycolysis / Gluconeogenesis; Citrate cycle (TCA cycle); Pentose and glucuronate interconversions; Glycerophospholipid metabolism
